L-tryptophan biosynthesis in Muribacter muris

Class: Amino-acid biosynthesis. Proteins placed by automatic annotation (unreviewed entries).

Sub-pathway: L-tryptophan from chorismate
Step 1 of 5: anthranilate synthase (EC 4.1.3.27). Genes: RO21_09240 (A0A0J5P5A1)
  chorismate + L-glutamine = anthranilate + pyruvate + L-glutamate + H(+) [RHEA:21732]
Step 2 of 5: anthranilate phosphoribosyltransferase (EC 2.4.2.18). Genes: trpD (RO21_09225, A0A0J5S247)
  N-(5-phospho-beta-D-ribosyl)anthranilate + diphosphate = 5-phospho-alpha-D-ribose 1-diphosphate + anthranilate [RHEA:11768]
Step 4 of 5: indole-3-glycerol-phosphate synthase (EC 4.1.1.48); phosphoribosylanthranilate isomerase (EC 5.3.1.24). Genes: trpF (RO21_04750, A0A0J5P5W6)
  1-(2-carboxyphenylamino)-1-deoxy-D-ribulose 5-phosphate + H(+) = (1S,2R)-1-C-(indol-3-yl)glycerol 3-phosphate + CO2 + H2O [RHEA:23476]
  N-(5-phospho-beta-D-ribosyl)anthranilate = 1-(2-carboxyphenylamino)-1-deoxy-D-ribulose 5-phosphate [RHEA:21540]
Step 5 of 5: tryptophan synthase (EC 4.2.1.20). Genes: trpB (RO21_05910, A0A0J5P5E7), trpA (RO21_05905, A0A0J5P6U6)
  (1S,2R)-1-C-(indol-3-yl)glycerol 3-phosphate + L-serine = D-glyceraldehyde 3-phosphate + L-tryptophan + H2O [RHEA:10532]
